EMBL GEMs Streptosporangium subroseum CGMCC 4 2132: 4 hydroxyphenylacetate catabolism
Organism: Streptosporangium subroseum CGMCC 4 2132
6 reactions and 7 genes.
The model file names no subsystems; reactions are grouped by the subsystem or pathway that their identifiers have in BiGG, VMH, KEGG or MetaCyc, so a group may be only a fragment of its pathway.

reaction | equation | compartment | EC | gene rule | PMID
4 hydroxyphenylacetate 3 monooxygenase FADH2 | FADH2 + O2 + 4-Hydroxyphenylacetate => FAD + H2O + 3-4-Dihydroxyphenylacetate | cytosol | 1.14.14.9 | - | -
3 4 dihydroxyphenylacetate 2 3 dioxygenase | O2 + 3-4-Dihydroxyphenylacetate => H+ + 2-Hydroxy-5-carboxymethylmuconate-Semialdehyde | cytosol | 1.13.11.15 | - | -
4 carboxy 2 hydroxymuconate 6 semialdehyde dehydrogenase | H2O + NAD+ + 2-Hydroxy-5-carboxymethylmuconate-Semialdehyde => 2 H+ + NADH + 5-Carboxymethyl-2-hydroxymuconate | cytosol | 1.2.1.60 | WP_089207909.1 or WP_089212021.1 | -
5 carboxy 2 oxohept 3 enedioate decarboxylation | H+ + 5-Carboxy-2-oxohept-3-enedioate => CO2 + 2-Hydroxyhepta-2-4-dienedioate | cytosol | - | WP_089208426.1 or WP_089209809.1 or WP_089210610.1 | -
2hh24dd hydratase | H2O + 2-Hydroxyhepta-2-4-dienedioate => 4-Hydroxy-2-ketopimelate | cytosol | - | WP_089205324.1 | -
4h2kpi Lyase | 4-Hydroxy-2-ketopimelate => Pyruvate + Succinic semialdehyde | cytosol | 4.1.2.52 | WP_089205325.1 | -